Nucleotide Salvage Pathway in Chlorobium ferrooxidans DSM 13031
Subsystem of EMBL GEMs Chlorobium ferrooxidans DSM 13031, a genome-scale metabolic model of Chlorobium ferrooxidans DSM 13031. It holds 75 reactions and 31 genes.
The model file names no subsystems; reactions are grouped by the subsystem or pathway that their identifiers have in BiGG, VMH, KEGG or MetaCyc, so a group may be only a fragment of its pathway.

1. Adenylate kinase (ADK1), EC 2.7.4.3
   AMP + ATP ⇌ 2 ADP  (cytosol)
   Genes: WP_006365868.1

2. Ap4A synthetase (AP4AS), EC 2.7.7
   2 ATP + H+ → P1,P4-Bis(5'-adenosyl) tetraphosphate + Diphosphate  (cytosol)
   Genes: WP_006367126.1

3. Ap4A hydrolase (AP4AH), EC 3.6.1.41
   P1,P4-Bis(5'-adenosyl) tetraphosphate + H2O → 2 ADP + 2 H+  (cytosol)

4. ATP amine hydrolysis (spontaneous) (ATPHs), EC 3.5.4.18
   ATP + H+ + H2O → ITP + Ammonium  (cytosol)
   Genes: none (spontaneous)

5. Adentylate kinase (ITP) (ADK4)
   AMP + ITP ⇌ ADP + IDP  (cytosol)

6. Nucleoside-triphosphatase (ITP) (NTP10), EC 3.6.1.5
   H2O + ITP → H+ + IDP + Phosphate  (cytosol)
   Genes: WP_006365354.1

7. Nucleoside triphosphate pyrophosphorylase (itp) (NTPP9), EC 3.6.1.8
   H2O + ITP → H+ + IMP + Diphosphate  (cytosol)
   Genes: WP_006365265.1

8. 5'-nucleotidase (IMP) (NTD11), EC 3.1.3.5
   H2O + IMP → Inosine + Phosphate  (cytosol)
   Genes: WP_006365342.1

9. Purine-nucleoside phosphorylase (Inosine) (PUNP5), EC 2.4.2.15
   Inosine + Phosphate ⇌ Hypoxanthine + Alpha-D-Ribose 1-phosphate  (cytosol)
   Genes: WP_006365218.1

10. Hypoxanthine phosphoribosyltransferase (Hypoxanthine) (HXPRT), EC 2.4.2.8
   Hypoxanthine + 5-Phospho-alpha-D-ribose 1-diphosphate → IMP + Diphosphate  (cytosol)

11. Purine-nucleoside phosphorylase (Deoxyinosine) (PUNP6), EC 2.4.2.4
   Deoxyinosine + Phosphate ⇌ 2-Deoxy-D-ribose 1-phosphate + Hypoxanthine  (cytosol)
   Genes: WP_006365218.1

12. Deoxyuridine phosphorylase (DURIPP), EC 2.4.2.4
   Deoxyuridine + Phosphate ⇌ 2-Deoxy-D-ribose 1-phosphate + Uracil  (cytosol)
   Genes: WP_006365218.1

13. Purine-nucleoside phosphorylase (Deoxyadenosine) (PUNP2), EC 2.4.2.1
   Deoxyadenosine + Phosphate ⇌ 2-Deoxy-D-ribose 1-phosphate + Adenine  (cytosol)
   Genes: WP_006365218.1

14. Purine-nucleoside phosphorylase (Deoxyguanosine) (PUNP4), EC 2.4.2.4
   Deoxyguanosine + Phosphate ⇌ 2-Deoxy-D-ribose 1-phosphate + Guanine  (cytosol)
   Genes: WP_006365218.1

15. Purine-nucleoside phosphorylase (Guanosine) (PUNP3), EC 2.4.2.15
   Guanosine + Phosphate ⇌ Guanine + Alpha-D-Ribose 1-phosphate  (cytosol)
   Genes: WP_006365218.1

16. Purine-nucleoside phosphorylase (Adenosine) (PUNP1), EC 2.4.2.1
   Adenosine + Phosphate ⇌ Adenine + Alpha-D-Ribose 1-phosphate  (cytosol)
   Genes: WP_006365218.1

17. Adenine phosphoribosyltransferase (ADPT), EC 2.4.2.8
   Adenine + 5-Phospho-alpha-D-ribose 1-diphosphate → AMP + Diphosphate  (cytosol)
   Genes: WP_006366253.1

18. Purine-nucleoside phosphorylase (Xanthosine) (PUNP7), EC 2.4.2.1
   Phosphate + Xanthosine ⇌ Alpha-D-Ribose 1-phosphate + Xanthine  (cytosol)
   Genes: WP_006365218.1

19. Xanthine phosphoribosyltransferase (XPPT), EC 2.4.2.8
   5-Phospho-alpha-D-ribose 1-diphosphate + Xanthine → Diphosphate + Xanthosine 5'-phosphate  (cytosol)

20. 5'-nucleotidase (XMP) (NTD10), EC 3.1.3.5
   H2O + Xanthosine 5'-phosphate → Phosphate + Xanthosine  (cytosol)
   Genes: WP_006365342.1

21. Cytidylate kinase (CMP) (CYTK1), EC 2.7.4.25
   ATP + CMP ⇌ ADP + CDP  (cytosol)
   Genes: WP_006366260.1

22. Nucleoside-diphosphate kinase (ATP:CDP) (NDPK3), EC 2.7.4.6
   ATP + CDP ⇌ ADP + CTP  (cytosol)
   Genes: WP_006366602.1

23. Nucleoside-triphosphatase (CTP) (NTP5), EC 3.6.1.5
   CTP + H2O → CDP + H+ + Phosphate  (cytosol)
   Genes: WP_006365354.1

24. Ribonucleoside-diphosphate reductase (CDP) (RNDR3), EC 1.17.4.1
   CDP + Reduced thioredoxin → DCDP + H2O + Oxidized thioredoxin  (cytosol)
   Genes: WP_006365842.1 or WP_006366718.1 or WP_006366885.1

25. Cytidylate kinase (dCMP) (CYTK2), EC 2.7.4.25
   ATP + DCMP ⇌ ADP + DCDP  (cytosol)
   Genes: WP_006366260.1

26. Nucleoside-diphosphate kinase (ATP:dCDP) (NDPK7), EC 2.7.4.6
   ATP + DCDP ⇌ ADP + DCTP  (cytosol)
   Genes: WP_006366602.1

27. Nucleoside triphosphate pyrophosphorylase (dctp) (NTPP3), EC 3.6.1.65
   DCTP + H2O → DCMP + H+ + Diphosphate  (cytosol)
   Genes: WP_006365690.1

28. 5'-nucleotidase (dCMP) (NTD3), EC 3.1.3.89
   DCMP + H2O → Deoxycytidine + Phosphate  (cytosol)
   Genes: WP_006365342.1

29. Nucleoside triphosphate pyrophosphorylase (ctp) (NTPP4), EC 3.6.1.8
   CTP + H2O → CMP + H+ + Diphosphate  (cytosol)
   Genes: WP_006365690.1

30. Diguanylate cyclase (DGUNC)
   2 GTP → 2 Diphosphate + Cyclic diguanosine monophosphate  (cytosol)
   Genes: WP_006365818.1 or WP_006366002.1 or WP_006366978.1 or WP_006367052.1 or WP_006367188.1

31. GTP amine hydrolysis (spontaneous) (GTPHs)
   GTP + H+ + H2O → Ammonium + XTP  (cytosol)
   Genes: none (spontaneous)

32. Nucleoside triphosphate pyrophosphorylase (xtp) (NTPP11), EC 3.6.1.66
   H2O + XTP → H+ + Diphosphate + Xanthosine 5'-phosphate  (cytosol)
   Genes: WP_006365265.1

33. Linear diguanylate phosphodiesterase (LDGUNPD)
   H2O + 5-Phosphoguanylyl(3->5)guanosine → 2 GMP + H+  (cytosol)

34. Guanylate kinase (GMP:ATP) (GK1), EC 2.7.4.8
   ATP + GMP ⇌ ADP + GDP  (cytosol)
   Genes: WP_006366050.1 or WP_006366648.1

35. 5'-nucleotidase (GMP) (NTD9), EC 3.1.3.5
   GMP + H2O → Guanosine + Phosphate  (cytosol)
   Genes: WP_006365342.1

36. Nucleoside-diphosphate kinase (ATP:GDP) (NDPK1), EC 2.7.4.6
   ATP + GDP ⇌ ADP + GTP  (cytosol)
   Genes: WP_006366602.1

37. Nucleoside-diphosphate kinase (ATP:UDP) (NDPK2), EC 2.7.4.6
   ATP + UDP ⇌ ADP + UTP  (cytosol)
   Genes: WP_006366602.1

38. Nucleoside triphosphate pyrophosphorylase (utp) (NTPP8), EC 3.6.1.8
   H2O + UTP → H+ + Diphosphate + UMP  (cytosol)
   Genes: WP_006365690.1

39. 5'-nucleotidase (UMP) (NTD2), EC 3.1.3.5
   H2O + UMP → Phosphate + Uridine  (cytosol)
   Genes: WP_006365342.1

40. Uridine kinase (GTP:Uridine) (URIK2), EC 2.7.1.48
   GTP + Uridine → GDP + H+ + UMP  (cytosol)

41. UMP kinase (UMPK), EC 2.7.4.4
   ATP + UMP ⇌ ADP + UDP  (cytosol)
   Genes: WP_006365306.1 or WP_006366260.1

42. Nicotinate-nucleotide adenylyltransferase (NNATr), EC 2.7.7.18
   ATP + H+ + Nicotinate D-ribonucleotide ⇌ Deamino-NAD+ + Diphosphate  (cytosol)
   Genes: WP_006365784.1 or WP_006367036.1

43. 5'-nucleotidase (UMP) (NTD2pp), EC 3.1.3.5
   H2O + UMP → Phosphate + Uridine  (periplasm)
   Genes: WP_050770593.1

44. 5'-nucleotidase (CMP) (NTD4), EC 3.1.3.91
   CMP + H2O → Cytidine + Phosphate  (cytosol)
   Genes: WP_006365342.1

45. Cytidine kinase (GTP) (CYTDK2), EC 2.7.1.48
   Cytidine + GTP → CMP + GDP + H+  (cytosol)

46. 5'-nucleotidase (AMP) (NTD7), EC 3.1.3.5
   AMP + H2O → Adenosine + Phosphate  (cytosol)
   Genes: WP_006365342.1

47. Adenosine deaminase (ADA), EC 3.5.4.4
   Adenosine + H+ + H2O → Inosine + Ammonium  (cytosol)
   Genes: WP_006366361.1

48. Adenosine kinase (ADNK1), EC 2.7.1.74
   Adenosine + ATP → ADP + AMP + H+  (cytosol)
   Genes: WP_006366917.1

49. Nucleoside-triphosphatase (GTP) (NTP3), EC 3.6.5.6
   GTP + H2O → GDP + H+ + Phosphate  (cytosol)
   Genes: WP_006365354.1

50. Nucleoside triphosphate pyrophosphorylase (gtp) (NTPP2), EC 3.6.1.8
   GTP + H2O → GMP + H+ + Diphosphate  (cytosol)
   Genes: WP_006365690.1

51. Nucleoside triphosphate pyrophosphorylase (atp) (NTPP6), EC 3.6.1.8
   ATP + H2O → AMP + H+ + Diphosphate  (cytosol)
   Genes: WP_006365690.1

52. Ribonucleoside-diphosphate reductase (ADP) (RNDR1), EC 1.17.4.1
   ADP + Reduced thioredoxin → DADP + H2O + Oxidized thioredoxin  (cytosol)
   Genes: WP_006365842.1 or WP_006366718.1 or WP_006366885.1

53. Deoxyadenylate kinase (DADK), EC 2.7.4.3
   ATP + DAMP ⇌ ADP + DADP  (cytosol)
   Genes: WP_006365868.1 or WP_006367330.1

54. Nucleoside-diphosphate kinase (ATP:dADP) (NDPK8), EC 2.7.4.6
   ATP + DADP ⇌ ADP + DATP  (cytosol)
   Genes: WP_006366602.1

55. Nucleoside triphosphate pyrophosphorylase (datp) (NTPP5), EC 3.6.1.19
   DATP + H2O → DAMP + H+ + Diphosphate  (cytosol)
   Genes: WP_006365690.1

56. 5'-nucleotidase (dAMP) (NTD6), EC 3.1.3.89
   DAMP + H2O → Deoxyadenosine + Phosphate  (cytosol)
   Genes: WP_006365342.1

57. Deoxyadenosine deaminase (DADA), EC 3.5.4.4
   Deoxyadenosine + H+ + H2O → Deoxyinosine + Ammonium  (cytosol)
   Genes: WP_006366361.1

58. Ribonucleoside-diphosphate reductase (GDP) (RNDR2), EC 1.17.4.1
   GDP + Reduced thioredoxin → DGDP + H2O + Oxidized thioredoxin  (cytosol)
   Genes: WP_006365842.1 or WP_006366718.1 or WP_006366885.1

59. Deoxyguanylate kinase (dGMP:ATP) (DGK1), EC 2.7.4.8
   ATP + DGMP ⇌ ADP + DGDP  (cytosol)
   Genes: WP_006366050.1 or WP_006366648.1

60. Nucleoside-diphosphate kinase (ATP:dGDP) (NDPK5), EC 2.7.4.6
   ATP + DGDP ⇌ ADP + DGTP  (cytosol)
   Genes: WP_006366602.1

61. Nucleoside triphosphate pyrophosphorylase (dgtp) (NTPP1), EC 3.6.1.19
   DGTP + H2O → DGMP + H+ + Diphosphate  (cytosol)
   Genes: WP_006365690.1

62. 5'-nucleotidase (dGMP) (NTD8), EC 3.1.3.89
   DGMP + H2O → Deoxyguanosine + Phosphate  (cytosol)
   Genes: WP_006365342.1

63. Ribonucleoside-diphosphate reductase (UDP) (RNDR4), EC 1.17.4.1
   Reduced thioredoxin + UDP → DUDP + H2O + Oxidized thioredoxin  (cytosol)
   Genes: WP_006365842.1 or WP_006366718.1 or WP_006366885.1

64. Nucleoside-diphosphate kinase (ATP:dUDP) (NDPK6), EC 2.7.4.6
   ATP + DUDP ⇌ ADP + DUTP  (cytosol)
   Genes: WP_006366602.1

65. DUTP diphosphatase (DUTPDP), EC 3.6.1.23
   DUTP + H2O → DUMP + H+ + Diphosphate  (cytosol)
   Genes: WP_006365690.1 or WP_006367400.1

66. 5'-nucleotidase (dUMP) (NTD1), EC 3.1.3.89
   DUMP + H2O → Deoxyuridine + Phosphate  (cytosol)
   Genes: WP_006365342.1

67. Deoxyuridine kinase (ATP:Deoxyuridine) (DURIK1), EC 2.7.1.21
   ATP + Deoxyuridine → ADP + DUMP + H+  (cytosol)

68. Thymidylate synthase (TMDS), EC 2.1.1.45
   DUMP + 5,10-Methylenetetrahydrofolate → 7,8-Dihydrofolate + DTMP  (cytosol)
   Genes: WP_006365340.1 or WP_006365984.1

69. DTMP kinase (DTMPK), EC 2.7.4.9
   ATP + DTMP ⇌ ADP + DTDP  (cytosol)
   Genes: WP_006366687.1

70. Nucleoside-diphosphate kinase (ATP:dTDP) (NDPK4), EC 2.7.4.6
   ATP + DTDP ⇌ ADP + DTTP  (cytosol)
   Genes: WP_006366602.1

71. Nucleoside triphosphate pyrophosphorylase (dttp) (NTPP7), EC 3.6.1.19
   DTTP + H2O → DTMP + H+ + Diphosphate  (cytosol)
   Genes: WP_006365690.1

72. 5'-nucleotidase (dTMP) (NTD5), EC 3.1.3.89
   DTMP + H2O → Phosphate + Thymidine  (cytosol)
   Genes: WP_006365342.1

73. Thymidine kinase (ATP:thymidine) (TMDK1), EC 2.7.1.21
   ATP + Thymidine → ADP + DTMP + H+  (cytosol)

74. Uridylate kinase (dUMP) (URIDK2r), EC 2.7.4.9
   ATP + DUMP ⇌ ADP + DUDP  (cytosol)
   Genes: WP_006366260.1

75. Ribonucleoside-triphosphate reductase (ATP) (flavodoxin) (RNTR1c)
   ATP + Flavodoxin (reduced) - obsolete → DATP + H2O + Flavodoxin (oxidized) - obsolete  (cytosol)